Pathway: Glycerolipid metabolism - Corynebacterium uterequi
KEGG pathway cut00561
Organism: Corynebacterium uterequi (Prokaryotes > Bacteria > Actinomycetota > Corynebacterium)
Derived from the reference map by orthology, which does not show that the pathway is active here.
Class: Metabolism > Lipid metabolism

[Reactions]
* 1-Acyl-sn-glycerol 3-phosphate => Phosphatidate. Phosphatidate + CoA <=> 1-Acyl-sn-glycerol 3-phosphate + Acyl-CoA (R02241, EC 2.3.1.51). Catalysed by 1-acyl-sn-glycerol-3-phosphate acyltransferase: CUTER_07490.
* 1,2-Diacyl-sn-glycerol => Triacylglycerol. Triacylglycerol + CoA <=> 1,2-Diacyl-sn-glycerol + Acyl-CoA (R02251, EC 2.3.1.20). Catalysed by diacylglycerol O-acyltransferase / trehalose O-mycolyltransferase / mycolyltransferase Ag85: CUTER_10420.
* UDP-glucose => UDP-6-sulfoquinovose. UDP-glucose + Sulfite <=> UDP-6-sulfoquinovose + H2O (R05775, EC 3.13.1.1). Catalysed by UDP-sulfoquinovose synthase: sqdB (CUTER_03625).
* sn-Glycerol 3-phosphate => Glycerol. sn-Glycerol 3-phosphate + H2O <=> Glycerol + Orthophosphate (R00841, EC 3.1.3.21). Catalysed by glycerol-1-phosphatase: CUTER_05165.
* Glycerol => sn-Glycerol 3-phosphate. ATP + Glycerol <=> ADP + sn-Glycerol 3-phosphate (R00847, EC 2.7.1.30). Catalysed by glycerol kinase: glpK (CUTER_08630).
* Glycerone => Glycerone phosphate. Phosphoenolpyruvate + Glycerone <=> Pyruvate + Glycerone phosphate (R01012, EC 2.7.1.121). Catalysed by phosphoenolpyruvate---glycerone phosphotransferase subunit DhaK: dhaK (CUTER_04690); phosphoenolpyruvate---glycerone phosphotransferase subunit DhaL: dak (CUTER_04695); phosphoenolpyruvate---glycerone phosphotransferase subunit DhaM: dihydroxyacetone kinase DhaM subunit (CUTER_04700).
* D-Glycerate => 2-Phospho-D-glycerate. D-Glycerate + ATP <=> 2-Phospho-D-glycerate + ADP (R08572, EC 2.7.1.165). Catalysed by glycerate 2-kinase: CUTER_07075.
